NAD(+) biosynthesis in Actinomyces respiraculi

Class: Cofactor biosynthesis. Proteins placed by automatic annotation (unreviewed entries).

Sub-pathway: nicotinate D-ribonucleotide from nicotinate
Step 1 of 1: nicotinate phosphoribosyltransferase (EC 6.3.4.21). Genes: ID810_08555 (A0A7T0LJA3)
  5-phospho-alpha-D-ribose 1-diphosphate + nicotinate + ATP + H2O = nicotinate beta-D-ribonucleotide + ADP + phosphate + diphosphate [RHEA:36163]

Sub-pathway: deamido-NAD(+) from nicotinate D-ribonucleotide
Step 1 of 1: nicotinate-nucleotide adenylyltransferase (EC 2.7.7.18). Genes: nadD (ID810_07655, A0A7T0LJ23)
  nicotinate beta-D-ribonucleotide + ATP + H(+) = deamido-NAD(+) + diphosphate [RHEA:22860]

Sub-pathway: NAD(+) from deamido-NAD(+) (L-Gln route)
Step 1 of 1: NAD(+) synthase (glutamine-hydrolyzing) (EC 6.3.5.1). Genes: nadE (ID810_00955, A0A7T0LLY1)
  deamido-NAD(+) + L-glutamine + ATP + H2O = L-glutamate + AMP + diphosphate + NAD(+) + H(+) [RHEA:24384]
